Organism: Punica granatum
Source: MapMan bin assignment (PLAZA 5.0)

Genes assigned to this bin (1):
- PGR031G1951

MapMan bin: Cell cycle organisation > DNA replication > elongation > DNA-tracking platform > PCNA sliding clamp loader complex > component RFC2
Identifier: 13.2.3.4.2.2
Parent bin: Cell cycle organisation > DNA replication > elongation > DNA-tracking platform > PCNA sliding clamp loader complex
